Arginine biosynthesis in Morganella morganii sub morganii KT

Genome GCF_000286435.2 (Gammaproteobacteria); 10 of 12 orthologous groups present.

- ArgA, N-acetylglutamate synthase (COG1246; EC 2.3.1.1): MU9_RS03195 (WP_015422399.1, 305 aa), MU9_RS04745 (WP_004237198.1, 442 aa), MU9_RS05130 (WP_004236188.1, 159 aa), MU9_RS11015 (WP_004237565.1, 148 aa)
  L-glutamate + acetyl-CoA = N-acetyl-L-glutamate + CoA + H(+)
- ArgB, N-acetylglutamate kinase (COG0548; EC 2.7.2.8): MU9_RS03110 (WP_004236593.1, 257 aa), MU9_RS04745 (WP_004237198.1, 442 aa)
  N-acetyl-L-glutamate + ATP = N-acetyl-L-glutamyl 5-phosphate + ADP
- ArgC, N-acetyl-gamma-glutamylphosphate reductase (COG0002; EC 1.2.1.38): MU9_RS03105 (WP_004236594.1, 336 aa)
  N-acetyl-L-glutamate 5-semialdehyde + phosphate + NADP(+) = N-acetyl-L-glutamyl 5-phosphate + NADPH + H(+)
- ArgD, Acetylornithine aminotransferase (COG4992; EC 2.6.1.11;EC 2.6.1.17): MU9_RS03415 (WP_004236518.1, 406 aa)
  N(2)-acetyl-L-ornithine + 2-oxoglutarate = N-acetyl-L-glutamate 5-semialdehyde + L-glutamate; N-succinyl-(2S,6S)-2,6-diaminopimelate + 2-oxoglutarate = (S)-2-succinylamino-6-oxoheptanedioate + L-glutamate
- ArgE, Acetylornithine deacetylase (COG0624; EC 3.5.1.16): MU9_RS00500 (WP_004234678.1, 419 aa), MU9_RS03100 (WP_015422397.1, 386 aa), MU9_RS05615 (WP_004236050.1, 405 aa), MU9_RS12640 (WP_004235321.1, 376 aa)
  N(2)-acetyl-L-ornithine + H2O = L-ornithine + acetate
- CarA, Carbamoylphosphate synthase small subunit (COG0505; EC 6.3.5.5): MU9_RS04470 (WP_004237138.1, 379 aa)
  hydrogencarbonate + L-glutamine + 2 ATP + H2O = carbamoyl phosphate + L-glutamate + 2 ADP + phosphate + 2 H(+)
- CarB, Carbamoylphosphate synthase large subunit (COG0458; EC 6.3.5.5): MU9_RS04475 (WP_004237139.1, 1075 aa)
  hydrogencarbonate + L-glutamine + 2 ATP + H2O = carbamoyl phosphate + L-glutamate + 2 ADP + phosphate + 2 H(+)
- ArgF, Ornithine carbamoyltransferase (COG0078; EC 2.1.3.3): MU9_RS00720 (WP_015422308.1, 337 aa), MU9_RS05625 (WP_004236048.1, 395 aa)
  carbamoyl phosphate + L-ornithine = L-citrulline + phosphate + H(+)
- ArgG, Argininosuccinate synthase (COG0137; EC 6.3.4.5): MU9_RS03115 (WP_004236592.1, 407 aa)
  L-citrulline + L-aspartate + ATP = 2-(N(omega)-L-arginino)succinate + AMP + diphosphate + H(+)
- ArgH, Argininosuccinate lyase (COG0165; EC 4.3.2.1): MU9_RS03120 (WP_004236591.1, 459 aa)
  2-(N(omega)-L-arginino)succinate = fumarate + L-arginine
Not found in this genome: ArgJ (COG1364), ArgD (COG0160)
